18 > 4 > 1 > 18 > 1
Solanum tuberosum, MapMan bin assignment (Mercator4 v7, UniTato)

Identifier: 18.4.1.18.1
Parent bin: 18 > 4 > 1 > 18

Genes assigned to this bin (3):
- Soltu.DM.03G036390
- Soltu.DM.07G011680
- Soltu.DM.09G018760
